Peptidoglycan recycling in Streptomyces bingchenggensis BCW-1

Class: Cell wall biogenesis. Proteins placed by automatic annotation (unreviewed entries).

Member: anhydro-N-acetylmuramic acid kinase (EC 2.7.1.170). Genes: anmK (SBI_00907, D7C640)
  1,6-anhydro-N-acetyl-beta-muramate + ATP + H2O = N-acetyl-D-muramate 6-phosphate + ADP + H(+) [RHEA:24952]
